# AMPK signaling pathway - Echinops telfairi (small Madagascar hedgehog)
KEGG pathway etf04152
Organism: Echinops telfairi (small Madagascar hedgehog) (Eukaryotes > Animals > Mammals > other Eutheria)
The steps and any description are KEGG's general ones. This genome's genes are matched to them by orthology.
Class: Environmental Information Processing > Signal transduction

AMP-activated protein kinase (AMPK) is a serine threonine kinase that is highly conserved through evolution. AMPK system acts as a sensor of cellular energy status. It is activated by increases in the cellular AMP:ATP ratio caused by metabolic stresses that either interfere with ATP production (eg, deprivation for glucose or oxygen) or that accelerate ATP consumption (eg, muscle contraction). Several upstream kinases, including liver kinase B1 (LKB1), calcium/calmodulin kinase kinase-beta (CaMKK beta), and TGF-beta-activated kinase-1 (TAK-1), can activate AMPK by phosphorylating a threonine residue on its catalytic alpha-subunit. Once activated, AMPK leads to a concomitant inhibition of energy-consuming biosynthetic pathways, such as protein, fatty acid and glycogen synthesis, and activation of ATP-producing catabolic pathways, such as fatty acid oxidation and glycolysis.

Interactions and regulation (reference wiring, genes placed by orthology):
beta-D-Fructose 2,6-bisphosphate activates PFKP/PFKM/PFKL.
beta-D-Fructose 2,6-bisphosphate inhibits FBP1/101648213 [FBP].
HNF4A induces expression of G6PC2/G6PC1/G6PC3 and PCK2/PCK1.
LEP activates LEPR.
MAP3K7 activates PRKAA1 group (PRKAA1, PRKAA2, PRKAB1, PRKAB2, PRKAG3, PRKAG2, PRKAG1) by phosphorylation.
PRKAA1 group inhibits ELAVL1.
PRKAA1 group activates PFKFB1 group (PFKFB1, PFKFB2, PFKFB3, PFKFB4), EEF2K, PPARGC1A, MLYCD and the complex of TSC1 + TSC2 by phosphorylation.
PRKAA1 group inhibits CRTC2, GYS1/GYS2, LIPE, HMGCR, ACACB, ACACA, MTOR/RPTOR/AKT1S1, TBC1D1 and CFTR by phosphorylation.
PRKAA1 group indirectly activates CD36.
PRKAA1 group indirectly inhibits SREBF1.
CRTC2 induces expression of PCK2/PCK1 and PPARGC1A.
EEF2K inhibits EEF2.
ELAVL1 activates CCND1 and CCNA1/CCNA2.
PPARGC1A changes state to PPARGC1A.
PPARGC1A induces expression of SLC2A4.
TBC1D1 inhibits RAB2A group (RAB2A, RAB8A, RAB10, RAB11B, RAB14, 101660145 [RAB2A]).
RAB2A group activates SLC2A4.
SREBF1 induces expression of FASN, ACACA and SCD5/SCD.
The complex of TSC1 + TSC2 inhibits RHEB.
RHEB activates MTOR/RPTOR/AKT1S1.
MTOR/RPTOR/AKT1S1 activates RPS6KB2/RPS6KB1 and PPARG.
MTOR/RPTOR/AKT1S1 inhibits EIF4EBP1/101645648 [EIF4EBP1] and ULK1.
CREB1 group (CREB1, CREB3L2, CREB3, CREB3L3, CREB3L4, CREB3L1, CREB5) binds CRTC2.
ADIPOQ activates ADIPOR2/ADIPOR1.
ADIPOR2/ADIPOR1 indirectly activates Calcium cation.
Calcium cation activates CAMKK2.
CAMKK2 activates PRKAA1 group by phosphorylation.
ADRA1A indirectly activates PRKAA1 group.
The complex of STRADA/STRADB + CAB39/CAB39L + STK11 activates PRKAA1 group by phosphorylation.
NAD+ activates SIRT1.
FOXO1/FOXO3 changes state to FOXO1/FOXO3.
CIDEA inhibits PRKAA1 group.
Malonyl-CoA inhibits CPT1A/CPT1B/CPT1C.
IGF1 activates IGF1R.
IGF1R activates IRS1/IRS2/IRS4.
IRS1/IRS2/IRS4 activates PIK3CA group (PIK3CA, PIK3CB, PIK3CD, PIK3R1, PIK3R2, 101657368 [PIK3R1_2_3]).
PIK3CA group activates Phosphatidylinositol-3,4,5-trisphosphate.
Phosphatidylinositol-3,4,5-trisphosphate activates PDPK1.
PDPK1 activates AKT2/AKT1/AKT3 by phosphorylation.
AKT2/AKT1/AKT3 inhibits the complex of TSC1 + TSC2.
INS activates INSR.
INSR activates IRS1/IRS2/IRS4.

Genes:
MAP3K7 (101647452): mitogen-activated protein kinase kinase kinase 7 isoform X1 [K04427; EC 2.7.11.25]
STK11 (101642015): serine/threonine-protein kinase STK11 isoform X1 [K07298; EC 2.7.11.1]
CAB39 (101654486): calcium-binding protein 39 [K08272]
CAB39L (101658291): calcium-binding protein 39-like [K08272]
STRADA (101657622): STE20-related kinase adapter protein alpha isoform X1 [K08271]
STRADB (101638673): STE20-related kinase adapter protein beta [K17532]
LEP (101660471): leptin [K05424]
LEPR (101646118): leptin receptor isoform X1 [K05062]
CAMKK2 (101640292): calcium/calmodulin-dependent protein kinase kinase 2 isoform X3 [K07359; EC 2.7.11.17]
ADRA1A (101661011): alpha-1A adrenergic receptor [K04135]
ADIPOQ (101642090): adiponectin [K07296]
ADIPOR2 (101658062): adiponectin receptor protein 2 isoform X1 [K07297]
ADIPOR1 (101638239): adiponectin receptor protein 1 [K07297]
PRKAA1 (101642508): 5'-AMP-activated protein kinase catalytic subunit alpha-1 isoform X2 [K07198; EC 2.7.11.31]
PRKAA2 (101659697): 5'-AMP-activated protein kinase catalytic subunit alpha-2 [K07198; EC 2.7.11.31]
PRKAB1 (101657327): 5'-AMP-activated protein kinase subunit beta-1 [K07199]
PRKAB2 (101649263): 5'-AMP-activated protein kinase subunit beta-2 isoform X1 [K07199]
PRKAG3 (101662226): 5'-AMP-activated protein kinase subunit gamma-3 [K07200]
PRKAG2 (101649172): 5'-AMP-activated protein kinase subunit gamma-2 [K07200]
PRKAG1 (101647774): 5'-AMP-activated protein kinase subunit gamma-1 [K07200]
PFKFB1 (101656880): 6-phosphofructo-2-kinase/fructose-2, 6-bisphosphatase 1 isoform X1 [K19028; EC 2.7.1.105, 3.1.3.46]
PFKFB2 (101649569): 6-phosphofructo-2-kinase/fructose-2, 6-bisphosphatase 2 isoform X1 [K19029; EC 2.7.1.105, 3.1.3.46]
PFKFB3 (101652434): 6-phosphofructo-2-kinase/fructose-2, 6-bisphosphatase 3 isoform X3 [K01103; EC 2.7.1.105, 3.1.3.46]
PFKFB4 (101639639): 6-phosphofructo-2-kinase/fructose-2, 6-bisphosphatase 4 [K19030; EC 2.7.1.105, 3.1.3.46]
101648213: fructose-1,6-bisphosphatase isozyme 2 [K03841; EC 3.1.3.11]
FBP1 (101663147): fructose-1,6-bisphosphatase 1 [K03841; EC 3.1.3.11]
PFKP (101660140): ATP-dependent 6-phosphofructokinase, platelet type [K00850; EC 2.7.1.11]
PFKM (101653492): ATP-dependent 6-phosphofructokinase, muscle type isoform X1 [K00850; EC 2.7.1.11]
PFKL (101641467): ATP-dependent 6-phosphofructokinase, liver type [K00850; EC 2.7.1.11]
HNF4A (101649235): hepatocyte nuclear factor 4-alpha isoform X1 [K07292]
G6PC2 (101643287): LOW QUALITY PROTEIN: glucose-6-phosphatase 2 [K01084; EC 3.1.3.9]
G6PC1 (101661828): glucose-6-phosphatase catalytic subunit 1 [K01084; EC 3.1.3.9]
G6PC3 (101642368): glucose-6-phosphatase 3 [K01084; EC 3.1.3.9]
PCK2 (101640119): phosphoenolpyruvate carboxykinase [GTP], mitochondrial [K01596; EC 4.1.1.32]
PCK1 (101652483): phosphoenolpyruvate carboxykinase, cytosolic [GTP] [K01596; EC 4.1.1.32]
CRTC2 (101653725): CREB-regulated transcription coactivator 2 [K16333]
CREB1 (101646557): cyclic AMP-responsive element-binding protein 1 isoform X1 [K05870]
CREB3L2 (101653565): cyclic AMP-responsive element-binding protein 3-like protein 2 [K09048]
CREB3 (101648900): cyclic AMP-responsive element-binding protein 3 isoform X1 [K09048]
CREB3L3 (101654666): cyclic AMP-responsive element-binding protein 3-like protein 3 isoform X2 [K09048]
CREB3L4 (101654039): cyclic AMP-responsive element-binding protein 3-like protein 4 isoform X3 [K09048]
CREB3L1 (101639977): cyclic AMP-responsive element-binding protein 3-like protein 1 [K09048]
CREB5 (101648034): cyclic AMP-responsive element-binding protein 5 isoform X2 [K09047]
PPARGC1A (101653353): peroxisome proliferator-activated receptor gamma coactivator 1-alpha isoform X1 [K07202]
ELAVL1 (101653641): ELAV-like protein 1 isoform X1 [K13088]
CCND1 (101657154): G1/S-specific cyclin-D1 [K04503]
CCNA1 (101657266): cyclin-A1 [K06627]
CCNA2 (101642639): cyclin-A2 [K06627]
EEF2K (101662029): eukaryotic elongation factor 2 kinase isoform X1 [K08292; EC 2.7.11.20]
EEF2 (101655608): elongation factor 2 [K03234]
FOXO1 (101661221): forkhead box protein O1 [K07201]
FOXO3 (101659823): forkhead box protein O3 [K09408]
SIRT1 (101655735): NAD-dependent protein deacetylase sirtuin-1 [K11411; EC 2.3.1.286]
SLC2A4 (101659665): solute carrier family 2, facilitated glucose transporter member 4 [K07191]
GYS1 (101651083): glycogen [starch] synthase, muscle [K00693; EC 2.4.1.11]
GYS2 (101650073): glycogen [starch] synthase, liver [K00693; EC 2.4.1.11]
LIPE (101655062): hormone-sensitive lipase [K07188; EC 3.1.1.79]
HMGCR (101646675): 3-hydroxy-3-methylglutaryl-Coenzyme A reductase isoform X1 [K00021; EC 1.1.1.34]
SREBF1 (101643433): sterol regulatory element-binding protein 1 isoform X1 [K07197]
FASN (101659135): fatty acid synthase [K00665; EC 2.3.1.85]
ACACA (101648265): acetyl-CoA carboxylase 1 isoform X4 [K11262; EC 6.4.1.2, 6.3.4.14, 2.1.3.15]
SCD5 (101638773): stearoyl-CoA desaturase 5 [K00507; EC 1.14.19.1]
SCD (101638562): stearoyl-CoA desaturase [K00507; EC 1.14.19.1]
ACACB (101664465): acetyl-CoA carboxylase 2 [K01946; EC 6.4.1.2, 6.3.4.14, 2.1.3.15]
MLYCD (101664444): malonyl-CoA decarboxylase, mitochondrial [K01578; EC 4.1.1.9]
CPT1A (101653715): carnitine O-palmitoyltransferase 1, liver isoform [K08765; EC 2.3.1.21]
CPT1B (101651337): carnitine O-palmitoyltransferase 1, muscle isoform [K19523; EC 2.3.1.21]
CPT1C (101657954): carnitine O-palmitoyltransferase 1, brain isoform [K19524; EC 2.3.1.21]
CIDEA (101653027): cell death activator CIDE-A [K25893]
101644319: serine/threonine-protein phosphatase 2A catalytic subunit beta isoform-like [K04382; EC 3.1.3.16]
PPP2CB (101644179): serine/threonine-protein phosphatase 2A catalytic subunit beta isoform [K04382; EC 3.1.3.16]
PPP2CA (101657344): serine/threonine-protein phosphatase 2A catalytic subunit alpha isoform [K04382; EC 3.1.3.16]
PPP2R1B (101645417): serine/threonine-protein phosphatase 2A 65 kDa regulatory subunit A beta isoform [K03456]
101647744: LOW QUALITY PROTEIN: serine/threonine-protein phosphatase 2A 65 kDa regulatory subunit A alpha isoform-like [K03456]
PPP2R1A (101663474): serine/threonine-protein phosphatase 2A 65 kDa regulatory subunit A alpha isoform [K03456]
PPP2R2C (101662513): protein phosphatase 2, regulatory subunit B, gamma [K04354]
PPP2R2D (101662642): serine/threonine-protein phosphatase 2A 55 kDa regulatory subunit B delta isoform [K04354]
PPP2R2B (101657966): serine/threonine-protein phosphatase 2A 55 kDa regulatory subunit B beta isoform isoform X1 [K04354]
PPP2R2A (101659001): serine/threonine-protein phosphatase 2A 55 kDa regulatory subunit B alpha isoform [K04354]
PPP2R3B (101660860): serine/threonine-protein phosphatase 2A regulatory subunit B'' subunit beta [K11583]
PPP2R3A (101659349): serine/threonine-protein phosphatase 2A regulatory subunit B'' subunit alpha isoform X1 [K11583]
PPP2R3C (101651322): serine/threonine-protein phosphatase 2A regulatory subunit B'' subunit gamma isoform X2 [K11583]
PPP2R5B (101655698): serine/threonine-protein phosphatase 2A 56 kDa regulatory subunit beta isoform [K11584]
PPP2R5D (101642174): serine/threonine-protein phosphatase 2A 56 kDa regulatory subunit delta isoform [K11584]
PPP2R5E (101641890): serine/threonine-protein phosphatase 2A 56 kDa regulatory subunit epsilon isoform isoform X1 [K11584]
PPP2R5C (101639916): serine/threonine-protein phosphatase 2A 56 kDa regulatory subunit gamma isoform isoform X1 [K11584]
PPP2R5A (101657070): serine/threonine-protein phosphatase 2A 56 kDa regulatory subunit alpha isoform [K11584]
TBC1D1 (101638268): TBC1 domain family member 1 isoform X2 [K18341]
101660145: LOW QUALITY PROTEIN: ras-related protein Rab-2A-like [K07877]
RAB2A (101641987): ras-related protein Rab-2A [K07877]
RAB8A (101664089): ras-related protein Rab-8A [K07901]
RAB10 (101657962): ras-related protein Rab-10 [K07903]
RAB11B (101654264): ras-related protein Rab-11B [K07905]
RAB14 (101637882): ras-related protein Rab-14 [K07881]
CFTR (101657112): cystic fibrosis transmembrane conductance regulator [K05031; EC 5.6.1.6]
CD36 (101659291): platelet glycoprotein 4 [K06259]
IGF1 (101644114): insulin-like growth factor I isoform X2 [K05459]
IGF1R (101643319): insulin-like growth factor 1 receptor [K05087; EC 2.7.10.1]
INS (101641705): insulin [K04526]
INSR (101657077): insulin receptor [K04527; EC 2.7.10.1]
IRS1 (101650216): insulin receptor substrate 1 [K16172]
IRS2 (101640484): insulin receptor substrate 2 [K07187]
IRS4 (101652949): insulin receptor substrate 4 [K17446]
PIK3CA (101641853): phosphatidylinositol 4,5-bisphosphate 3-kinase catalytic subunit alpha isoform [K00922; EC 2.7.1.153]
PIK3CB (101654217): phosphatidylinositol 4,5-bisphosphate 3-kinase catalytic subunit beta isoform [K00922; EC 2.7.1.153]
PIK3CD (101640675): phosphatidylinositol 4,5-bisphosphate 3-kinase catalytic subunit delta isoform [K00922; EC 2.7.1.153]
PIK3R1 (101655654): phosphatidylinositol 3-kinase regulatory subunit alpha isoform X1 [K02649]
PIK3R2 (101659995): phosphatidylinositol 3-kinase regulatory subunit beta [K02649]
101657368: phosphoinositide-3-kinase regulatory subunit alpha/beta/delta [K02649]
PDPK1 (101661509): 3-phosphoinositide-dependent protein kinase 1 [K06276; EC 2.7.11.1]
AKT2 (101643102): RAC-beta serine/threonine-protein kinase [K04456; EC 2.7.11.1]
AKT1 (101649881): RAC-alpha serine/threonine-protein kinase [K04456; EC 2.7.11.1]
AKT3 (101655315): RAC-gamma serine/threonine-protein kinase isoform X1 [K04456; EC 2.7.11.1]
TSC2 (101663717): tuberin isoform X1 [K07207]
TSC1 (101654757): hamartin isoform X2 [K07206]
RHEB (101648247): GTP-binding protein Rheb [K07208]
MTOR (101664135): serine/threonine-protein kinase mTOR isoform X1 [K07203; EC 2.7.11.1]
RPTOR (101649939): regulatory-associated protein of mTOR [K07204]
AKT1S1 (101659227): proline-rich AKT1 substrate 1 [K16184]
RPS6KB2 (101652873): ribosomal protein S6 kinase beta-2 [K04688; EC 2.7.11.1]
RPS6KB1 (101653358): ribosomal protein S6 kinase beta-1 isoform X1 [K04688; EC 2.7.11.1]
101645648: eukaryotic translation initiation factor 4E-binding protein 1-like [K07205]
EIF4EBP1 (101651127): eukaryotic translation initiation factor 4E-binding protein 1 [K07205]
PPARG (101656886): peroxisome proliferator-activated receptor gamma isoform X3 [K08530]
ULK1 (101648588): serine/threonine-protein kinase ULK1 [K21357; EC 2.7.11.1]

Compounds on the reference map, across all species:
NAD+; ADP; AMP; Pyruvate; Acetyl-CoA; D-Glucose; Acyl-CoA; Calcium cation; Malonyl-CoA; D-Fructose 6-phosphate; Fatty acid; D-Fructose 1,6-bisphosphate; Quercetin; beta-D-Fructose 2,6-bisphosphate; alpha-D-Glucose 6-phosphate; Cl-; Berberine; beta-D-Glucose 6-phosphate; 1-(5'-Phosphoribosyl)-5-amino-4-imidazolecarboxamide; Phosphatidylinositol-3,4,5-trisphosphate; Metformin; Epigallocatechin gallate

Related pathways:
Glycolysis / Gluconeogenesis; Fatty acid biosynthesis; Starch and sucrose metabolism; Biosynthesis of unsaturated fatty acids; Cell cycle; Autophagy - animal; mTOR signaling pathway; PI3K-Akt signaling pathway; Insulin signaling pathway; Adipocytokine signaling pathway
